Purine metabolism - Pseudomonas antarctica
KEGG pathway panr00230
Organism: Pseudomonas antarctica (Prokaryotes > Bacteria > other Gammaproteobacteria > Pseudomonas)
Genes are placed on KEGG's reference pathway by orthology. The organism may not use every step.
Class: Metabolism > Nucleotide metabolism

[De novo purine biosynthesis, PRPP + glutamine => IMP (module M00048, complete in this genome)]
Step 1: 5-Phospho-alpha-D-ribose 1-diphosphate + L-Glutamine => 5-Phosphoribosylamine. 5-Phosphoribosylamine + Diphosphate + L-Glutamate <=> L-Glutamine + 5-Phospho-alpha-D-ribose 1-diphosphate + H2O (R01072, EC 2.4.2.14). Catalysed by amidophosphoribosyltransferase: A7J50_3864.
Step 2: 5-Phosphoribosylamine => 5'-Phosphoribosylglycinamide. ATP + 5-Phosphoribosylamine + Glycine <=> ADP + Orthophosphate + 5'-Phosphoribosylglycinamide (R04144, EC 6.3.4.13). Catalysed by phosphoribosylamine---glycine ligase: A7J50_0593.
Step 3: 5'-Phosphoribosylglycinamide => 5'-Phosphoribosyl-N-formylglycinamide. 10-Formyltetrahydrofolate + 5'-Phosphoribosylglycinamide <=> Tetrahydrofolate + 5'-Phosphoribosyl-N-formylglycinamide (R04325, EC 2.1.2.2). Catalysed by phosphoribosylglycinamide formyltransferase 1: A7J50_4179. Alternatively: Formate + ATP + 5'-Phosphoribosylglycinamide <=> ADP + Orthophosphate + 5'-Phosphoribosyl-N-formylglycinamide (R06974, EC 6.3.1.21). Catalysed by phosphoribosylglycinamide formyltransferase 2: A7J50_4786.
Step 4: 5'-Phosphoribosyl-N-formylglycinamide => 2-(Formamido)-N1-(5'-phosphoribosyl)acetamidine. ATP + 5'-Phosphoribosyl-N-formylglycinamide + L-Glutamine + H2O <=> ADP + Orthophosphate + 2-(Formamido)-N1-(5'-phosphoribosyl)acetamidine + L-Glutamate (R04463, EC 6.3.5.3). Catalysed by phosphoribosylformylglycinamidine synthase: A7J50_4802.
Step 5: 2-(Formamido)-N1-(5'-phosphoribosyl)acetamidine => Aminoimidazole ribotide. ATP + 2-(Formamido)-N1-(5'-phosphoribosyl)acetamidine <=> ADP + Orthophosphate + Aminoimidazole ribotide (R04208, EC 6.3.3.1). Catalysed by phosphoribosylformylglycinamidine cyclo-ligase: A7J50_4178.
Step 6: Aminoimidazole ribotide => 5-Carboxyamino-1-(5-phospho-D-ribosyl)imidazole. ATP + Aminoimidazole ribotide + HCO3- <=> ADP + Orthophosphate + 5-Carboxyamino-1-(5-phospho-D-ribosyl)imidazole (R07404, EC 6.3.4.18). Catalysed by 5-(carboxyamino)imidazole ribonucleotide synthase: A7J50_5790.
Step 7: 5-Carboxyamino-1-(5-phospho-D-ribosyl)imidazole <=> 1-(5-Phospho-D-ribosyl)-5-amino-4-imidazolecarboxylate (R07405, EC 5.4.99.18). Catalysed by 5-(carboxyamino)imidazole ribonucleotide mutase: A7J50_5791.
Step 8: 1-(5-Phospho-D-ribosyl)-5-amino-4-imidazolecarboxylate <=> 1-(5'-Phosphoribosyl)-5-amino-4-(N-succinocarboxamide)-imidazole. ATP + 1-(5-Phospho-D-ribosyl)-5-amino-4-imidazolecarboxylate + L-Aspartate <=> ADP + Orthophosphate + 1-(5'-Phosphoribosyl)-5-amino-4-(N-succinocarboxamide)-imidazole (R04591, EC 6.3.2.6). Catalysed by phosphoribosylaminoimidazole-succinocarboxamide synthase: A7J50_1604.
Step 9: 1-(5'-Phosphoribosyl)-5-amino-4-(N-succinocarboxamide)-imidazole <=> 1-(5'-Phosphoribosyl)-5-amino-4-imidazolecarboxamide. 1-(5'-Phosphoribosyl)-5-amino-4-(N-succinocarboxamide)-imidazole <=> Fumarate + 1-(5'-Phosphoribosyl)-5-amino-4-imidazolecarboxamide (R04559, EC 4.3.2.2). Catalysed by adenylosuccinate lyase: A7J50_3448.
Step 10: 1-(5'-Phosphoribosyl)-5-amino-4-imidazolecarboxamide => 1-(5'-Phosphoribosyl)-5-formamido-4-imidazolecarboxamide. 10-Formyltetrahydrofolate + 1-(5'-Phosphoribosyl)-5-amino-4-imidazolecarboxamide <=> Tetrahydrofolate + 1-(5'-Phosphoribosyl)-5-formamido-4-imidazolecarboxamide (R04560, EC 2.1.2.3). Catalysed by phosphoribosylaminoimidazolecarboxamide formyltransferase / IMP cyclohydrolase: A7J50_0594.
Step 11: 1-(5'-Phosphoribosyl)-5-formamido-4-imidazolecarboxamide <=> IMP. IMP + H2O <=> 1-(5'-Phosphoribosyl)-5-formamido-4-imidazolecarboxamide (R01127, EC 3.5.4.10). Catalysed by phosphoribosylaminoimidazolecarboxamide formyltransferase / IMP cyclohydrolase: A7J50_0594.

[Adenine ribonucleotide degradation, AMP => Urate (module M00958, complete in this genome)]
Step 1: AMP => IMP. Reaction R00181. No gene is listed for this step.
Step 2: IMP => Inosine. IMP + H2O <=> Inosine + Orthophosphate (R01126, EC 3.1.3.5, 3.1.3.-). Catalysed by 5'-nucleotidase: A7J50_1859; 5'/3'-nucleotidase: A7J50_1435; GMP/IMP 5'-nucleotidase: A7J50_0277.
Step 3: From the substrate of step 1: AMP => Adenosine. AMP + H2O <=> Adenosine + Orthophosphate (R00183, EC 3.1.3.5). Catalysed by 5'-nucleotidase: A7J50_1859; 5'/3'-nucleotidase: A7J50_1435.
Step 4: Adenosine => Inosine. Adenosine + H2O <=> Inosine + Ammonia (R01560, EC 3.5.4.4). Catalysed by purine-nucleoside/S-methyl-5'-thioadenosine phosphorylase / adenosine deaminase: A7J50_0692, A7J50_0786.
Step 5: Inosine <=> Hypoxanthine. Inosine + Orthophosphate <=> Hypoxanthine + alpha-D-Ribose 1-phosphate (R01863, EC 2.4.2.1). Catalysed by purine-nucleoside/S-methyl-5'-thioadenosine phosphorylase / adenosine deaminase: A7J50_0692, A7J50_0786; purine/pyrimidine-nucleoside phosphorylase: A7J50_4077.
Step 6: Hypoxanthine => Xanthine. Hypoxanthine + NAD+ + H2O <=> Xanthine + NADH + H+ (R01768, EC 1.17.1.4). Catalysed by xanthine dehydrogenase YagR molybdenum-binding subunit: A7J50_5071; xanthine dehydrogenase YagS FAD-binding subunit: A7J50_5072; xanthine dehydrogenase small subunit: A7J50_4287; xanthine dehydrogenase large subunit: A7J50_4288; xanthine dehydrogenase YagT iron-sulfur-binding subunit: A7J50_5073.
Step 7: Xanthine => Urate. Xanthine + NAD+ + H2O <=> Urate + NADH + H+ (R02103, EC 1.17.1.4). Catalysed by xanthine dehydrogenase YagR molybdenum-binding subunit: A7J50_5071; xanthine dehydrogenase YagS FAD-binding subunit: A7J50_5072; xanthine dehydrogenase small subunit: A7J50_4287; xanthine dehydrogenase large subunit: A7J50_4288; xanthine dehydrogenase YagT iron-sulfur-binding subunit: A7J50_5073.

[Guanine ribonucleotide biosynthesis, IMP => GDP,GTP (module M00050, complete in this genome)]
Step 1: IMP => Xanthosine 5'-phosphate. IMP + NAD+ + H2O <=> Xanthosine 5'-phosphate + NADH + H+ (R01130, EC 1.1.1.205). Catalysed by IMP dehydrogenase: A7J50_4812.
Step 2: Xanthosine 5'-phosphate => GMP. ATP + Xanthosine 5'-phosphate + Ammonia <=> AMP + Diphosphate + GMP (R01230, EC 6.3.5.2). Catalysed by GMP synthase (glutamine-hydrolysing): A7J50_4811. Alternatively: ATP + Xanthosine 5'-phosphate + L-Glutamine + H2O <=> AMP + Diphosphate + GMP + L-Glutamate (R01231, EC 6.3.5.2). Catalysed by GMP synthase (glutamine-hydrolysing): A7J50_4811.
Step 3: GMP <=> GDP. ATP + GMP <=> ADP + GDP (R00332, EC 2.7.4.8). Catalysed by guanylate kinase: A7J50_5727.
Step 4: GDP <=> GTP. ATP + GDP <=> ADP + GTP (R00330, EC 2.7.4.6). Catalysed by nucleoside-diphosphate kinase: A7J50_4829.

[Adenine ribonucleotide biosynthesis, IMP => ADP,ATP (module M00049, complete in this genome)]
Step 1: IMP => N6-(1,2-Dicarboxyethyl)-AMP. GTP + IMP + L-Aspartate <=> GDP + Orthophosphate + N6-(1,2-Dicarboxyethyl)-AMP (R01135, EC 6.3.4.4). Catalysed by adenylosuccinate synthase: A7J50_0512.
Step 2: N6-(1,2-Dicarboxyethyl)-AMP => AMP. N6-(1,2-Dicarboxyethyl)-AMP <=> Fumarate + AMP (R01083, EC 4.3.2.2). Catalysed by adenylosuccinate lyase: A7J50_3448.
Step 3: AMP <=> ADP. ATP + AMP <=> 2 ADP (R00127, EC 2.7.4.3). Catalysed by adenylate kinase: A7J50_1286.
Step 4: ADP <=> ATP. ATP + NDP <=> ADP + Nucleoside triphosphate (R00331, EC 2.7.4.6). Catalysed by nucleoside-diphosphate kinase: A7J50_4829.

[Deoxyribonucleotide biosynthesis, ADP/GDP/CDP/UDP => dATP/dGTP/dCTP/dUTP (module M00053, complete in this genome)]
Step 1: ADP => dADP. dADP + Thioredoxin disulfide + H2O <=> Thioredoxin + ADP (R02017, EC 1.17.4.1). Catalysed by ribonucleoside-diphosphate reductase alpha chain: A7J50_4491; ribonucleoside-diphosphate reductase beta chain: A7J50_2663.
Step 2: dADP <=> dATP. ATP + dADP <=> ADP + dATP (R01137, EC 2.7.4.6). Catalysed by nucleoside-diphosphate kinase: A7J50_4829.
Step 3: New starting compound: GDP => dGDP. dGDP + Thioredoxin disulfide + H2O <=> GDP + Thioredoxin (R02019, EC 1.17.4.1). Catalysed by ribonucleoside-diphosphate reductase alpha chain: A7J50_4491; ribonucleoside-diphosphate reductase beta chain: A7J50_2663.
Step 4: dGDP <=> dGTP. ATP + dGDP <=> ADP + dGTP (R01857, EC 2.7.4.6). Catalysed by nucleoside-diphosphate kinase: A7J50_4829.
Step 5: New starting compound: CDP => dCDP. dCDP + Thioredoxin disulfide + H2O <=> Thioredoxin + CDP (R02024, EC 1.17.4.1). Catalysed by ribonucleoside-diphosphate reductase alpha chain: A7J50_4491; ribonucleoside-diphosphate reductase beta chain: A7J50_2663.
Step 6: dCDP => dCTP. ATP + dCDP <=> ADP + dCTP (R02326, EC 2.7.4.6). Catalysed by nucleoside-diphosphate kinase: A7J50_4829.
Step 7: New starting compound: UDP => dUDP. dUDP + Thioredoxin disulfide + H2O <=> Thioredoxin + UDP (R02018, EC 1.17.4.1). Catalysed by ribonucleoside-diphosphate reductase alpha chain: A7J50_4491; ribonucleoside-diphosphate reductase beta chain: A7J50_2663.
Step 8: dUDP => dUTP. ATP + dUDP <=> ADP + dUTP (R02331, EC 2.7.4.6). Catalysed by nucleoside-diphosphate kinase: A7J50_4829.

[Guanine ribonucleotide degradation, GMP => Urate (module M00959, complete in this genome)]
Step 1: GMP => Guanosine. GMP + H2O <=> Guanosine + Orthophosphate (R01227, EC 3.1.3.5, 3.1.3.-). Catalysed by 5'-nucleotidase: A7J50_1859; 5'/3'-nucleotidase: A7J50_1435; GMP/IMP 5'-nucleotidase: A7J50_0277.
Step 2: Guanosine <=> Guanine. Guanosine + Orthophosphate <=> Guanine + alpha-D-Ribose 1-phosphate (R02147, EC 2.4.2.1). Catalysed by purine-nucleoside/S-methyl-5'-thioadenosine phosphorylase / adenosine deaminase: A7J50_0692, A7J50_0786; purine/pyrimidine-nucleoside phosphorylase: A7J50_4077.
Step 3: Guanine => Xanthine. Guanine + H2O <=> Xanthine + Ammonia (R01676, EC 3.5.4.3). Catalysed by guanine deaminase: A7J50_4290.
Step 4: Xanthine => Urate. Reaction R02103 (A7J50_5071, A7J50_5072, A7J50_4287, A7J50_4288, A7J50_5073), as in step 7 of module M00958.

[Purine degradation, xanthine => urea (module M00546, partly present)]
Step 1: Xanthine => Urate. Reaction R02103 (A7J50_5071, A7J50_5072, A7J50_4287, A7J50_4288, A7J50_5073), as in step 7 of module M00958.
Step 2: Urate => 5-Hydroxyisourate. Reaction R02106 or R09514. No gene is listed for this step.
Step 3: 5-Hydroxyisourate => 5-Hydroxy-2-oxo-4-ureido-2,5-dihydro-1H-imidazole-5-carboxylate. 5-Hydroxyisourate + H2O <=> 5-Hydroxy-2-oxo-4-ureido-2,5-dihydro-1H-imidazole-5-carboxylate (R06601, EC 3.5.2.17). Catalysed by 5-hydroxyisourate hydrolase: A7J50_2890, A7J50_4036.
Step 4: 5-Hydroxy-2-oxo-4-ureido-2,5-dihydro-1H-imidazole-5-carboxylate => (S)-Allantoin. 5-Hydroxy-2-oxo-4-ureido-2,5-dihydro-1H-imidazole-5-carboxylate <=> (S)-Allantoin + CO2 (R06604, EC 4.1.1.97). Catalysed by 2-oxo-4-hydroxy-4-carboxy-5-ureidoimidazoline decarboxylase: A7J50_4038.
Step 5: (S)-Allantoin <=> Allantoate. (S)-Allantoin + H2O <=> Allantoate (R02425, EC 3.5.2.5). Catalysed by allantoinase: A7J50_4037.
Step 6: Allantoate <=> Urea. Allantoate + H2O <=> (S)-Ureidoglycolate + Urea (R02422, EC 3.5.3.4). Catalysed by allantoicase: A7J50_4039.

[Further reactions]
* D-Ribose 5-phosphate => 5-Phospho-alpha-D-ribose 1-diphosphate. ATP + D-Ribose 5-phosphate <=> AMP + 5-Phospho-alpha-D-ribose 1-diphosphate (R01049, EC 2.7.6.1). Catalysed by ribose-phosphate pyrophosphokinase: A7J50_0737.
* 1-(5'-Phosphoribosyl)-5-amino-4-imidazolecarboxamide <=> 5-Amino-4-imidazolecarboxyamide. 1-(5'-Phosphoribosyl)-5-amino-4-imidazolecarboxamide + Diphosphate <=> 5-Amino-4-imidazolecarboxyamide + 5-Phospho-alpha-D-ribose 1-diphosphate (R04378, EC 2.4.2.7). Catalysed by adenine phosphoribosyltransferase: A7J50_4267.
* AMP => Adenine. AMP + H2O <=> Adenine + D-Ribose 5-phosphate (R00182, EC 3.2.2.4). Catalysed by AMP nucleosidase: A7J50_5111; pyrimidine/purine-5'-nucleotide nucleosidase: A7J50_1777.
* Adenine => Hypoxanthine. Adenine + H2O <=> Hypoxanthine + Ammonia (R01244, EC 3.5.4.2). Catalysed by adenine deaminase: A7J50_0650.
* Hypoxanthine => IMP. IMP + Diphosphate <=> Hypoxanthine + 5-Phospho-alpha-D-ribose 1-diphosphate (R01132, EC 2.4.2.8). Catalysed by hypoxanthine phosphoribosyltransferase: A7J50_0904.
* dAMP <=> dADP. ATP + dAMP <=> ADP + dADP (R01547, EC 2.7.4.3). Catalysed by adenylate kinase: A7J50_1286.
* dAMP <=> Deoxyadenosine. dAMP + H2O <=> Deoxyadenosine + Orthophosphate (R02088, EC 3.1.3.5). Catalysed by 5'-nucleotidase: A7J50_1859; 5'/3'-nucleotidase: A7J50_1435.
* AMP <=> Adenine. AMP + Diphosphate <=> Adenine + 5-Phospho-alpha-D-ribose 1-diphosphate (R00190, EC 2.4.2.7). Catalysed by adenine phosphoribosyltransferase: A7J50_4267.
* Inosine => Hypoxanthine. Inosine + H2O <=> Hypoxanthine + D-Ribose (R01770, EC 3.2.2.1). Catalysed by purine nucleosidase: A7J50_2711.
* Adenosine => Adenine. Adenosine + H2O <=> Adenine + D-Ribose (R01245, EC 3.2.2.1). Catalysed by purine nucleosidase: A7J50_2711.
* Adenosine <=> Adenine. Adenosine + Orthophosphate <=> Adenine + alpha-D-Ribose 1-phosphate (R01561, EC 2.4.2.1). Catalysed by purine-nucleoside/S-methyl-5'-thioadenosine phosphorylase / adenosine deaminase: A7J50_0692, A7J50_0786; purine/pyrimidine-nucleoside phosphorylase: A7J50_4077.
* Xanthine => Xanthosine 5'-phosphate. Xanthosine 5'-phosphate + Diphosphate <=> Xanthine + 5-Phospho-alpha-D-ribose 1-diphosphate (R02142, EC 2.4.2.22, 2.4.2.8). Catalysed by hypoxanthine phosphoribosyltransferase: A7J50_0904; xanthine phosphoribosyltransferase: A7J50_5693.
* Xanthosine 5'-phosphate => Xanthosine. Xanthosine 5'-phosphate + H2O <=> Xanthosine + Orthophosphate (R02719, EC 3.1.3.5). Catalysed by 5'-nucleotidase: A7J50_1859; 5'/3'-nucleotidase: A7J50_1435.
* Xanthosine => Xanthine. Xanthosine + H2O <=> Xanthine + D-Ribose (R02143, EC 3.2.2.1). Catalysed by purine nucleosidase: A7J50_2711.
* Xanthosine <=> Xanthine. Xanthosine + Orthophosphate <=> Xanthine + alpha-D-Ribose 1-phosphate (R02297, EC 2.4.2.1). Catalysed by purine/pyrimidine-nucleoside phosphorylase: A7J50_4077.
* (S)-Allantoin <=> (R)(-)-Allantoin (R03925, EC 5.1.99.3). Catalysed by allantoin racemase: A7J50_4343.
* (S)-Ureidoglycolate <=> Urea + Glyoxylate. (S)-Ureidoglycolate <=> Glyoxylate + Urea (R00776, EC 4.3.2.3). Catalysed by ureidoglycolate lyase: A7J50_4040.
* Urea => HCO3- + Ammonia. Urea + 2 H2O <=> HCO3- + 2 Ammonia (R13420, EC 3.5.1.5). Catalysed by urease subunit alpha: A7J50_0563; urease subunit beta: A7J50_0564; urease subunit gamma: A7J50_0567.
* Carbamoyl phosphate => HCO3- + Ammonia. ATP + Ammonia + HCO3- <=> ADP + Carbamoyl phosphate + H2O (R00150, EC 2.7.2.2). Catalysed by carbamate kinase: A7J50_4655.
* P1,P4-Bis(5'-adenosyl)tetraphosphate => ADP. P1,P4-Bis(5'-adenosyl)tetraphosphate + H2O <=> 2 ADP (R00125, EC 3.6.1.41). Catalysed by bis(5'-nucleosyl)-tetraphosphatase (symmetrical): A7J50_5305.
* ATP => AMP. ATP + H2O <=> AMP + Diphosphate (R00087, EC 3.6.1.9). Catalysed by nucleoside triphosphate diphosphatase: A7J50_4186.
* ATP => 3',5'-Cyclic AMP. ATP <=> 3',5'-Cyclic AMP + Diphosphate (R00089, EC 4.6.1.1). Catalysed by adenylate cyclase, class 1: A7J50_5670.
* 3',5'-Cyclic AMP => AMP. 3',5'-Cyclic AMP + H2O <=> AMP (R00191, EC 3.1.4.53). Catalysed by 3',5'-cyclic-AMP phosphodiesterase: A7J50_0484, A7J50_2519.
* Guanosine => Guanine. Guanosine + H2O <=> Guanine + D-Ribose (R01677, EC 3.2.2.1). Catalysed by purine nucleosidase: A7J50_2711.
* Guanine => GMP. GMP + Diphosphate <=> Guanine + 5-Phospho-alpha-D-ribose 1-diphosphate (R01229, EC 2.4.2.22, 2.4.2.8). Catalysed by hypoxanthine phosphoribosyltransferase: A7J50_0904; xanthine phosphoribosyltransferase: A7J50_5693.
* dGTP => dGMP. dGTP + H2O <=> dGMP + Diphosphate (R01855, EC 3.6.1.-). Catalysed by XTP/dITP diphosphohydrolase: A7J50_5500.
* dGMP <=> Deoxyguanosine. dGMP + H2O <=> Deoxyguanosine + Orthophosphate (R01968, EC 3.1.3.5). Catalysed by 5'-nucleotidase: A7J50_1859; 5'/3'-nucleotidase: A7J50_1435.
* dGMP <=> dGDP. ATP + dGMP <=> ADP + dGDP (R02090, EC 2.7.4.8). Catalysed by guanylate kinase: A7J50_5727.
* N6-Succino-2-amino-2'-deoxyadenylate => dZMP. N6-Succino-2-amino-2'-deoxyadenylate <=> dZMP + Fumarate (R12851, EC 4.3.2.2). Catalysed by adenylosuccinate lyase: A7J50_3448.
* dZMP => dZDP. dZMP + ATP <=> dZDP + ADP (R12852, EC 2.7.4.8). Catalysed by guanylate kinase: A7J50_5727.
* dZDP => dZTP. dZDP + ATP <=> dZTP + ADP (R12853, EC 2.7.4.6). Catalysed by nucleoside-diphosphate kinase: A7J50_4829.
* dGTP => Deoxyguanosine. dGTP + H2O <=> Deoxyguanosine + Triphosphate (R01856, EC 3.1.5.1). Catalysed by dGTPase: A7J50_1890.
* GTP => GMP. GTP + H2O <=> GMP + Diphosphate (R00426, EC 3.6.1.9). Catalysed by nucleoside triphosphate diphosphatase: A7J50_4186.
* GTP => Guanosine 3'-diphosphate 5'-triphosphate. ATP + GTP <=> AMP + Guanosine 3'-diphosphate 5'-triphosphate (R00429, EC 2.7.6.5). Catalysed by GTP pyrophosphokinase: A7J50_4187; GTP diphosphokinase / guanosine-3',5'-bis(diphosphate) 3'-diphosphatase: A7J50_5729; GTP pyrophosphokinase: A7J50_1758, A7J50_2322.
* Guanosine 3'-diphosphate 5'-triphosphate <=> Guanosine 3',5'-bis(diphosphate). Guanosine 3'-diphosphate 5'-triphosphate + H2O <=> Guanosine 3',5'-bis(diphosphate) + Orthophosphate (R03409, EC 3.6.1.11, 3.6.1.40). Catalysed by exopolyphosphatase / guanosine-5'-triphosphate,3'-diphosphate pyrophosphatase: A7J50_5641.
* Guanosine 3',5'-bis(diphosphate) <=> GDP. Guanosine 3',5'-bis(diphosphate) + H2O <=> GDP + Diphosphate (R00336, EC 3.1.7.2). Catalysed by GTP diphosphokinase / guanosine-3',5'-bis(diphosphate) 3'-diphosphatase: A7J50_5729.
* GTP => 3',5'-Cyclic GMP. GTP <=> 3',5'-Cyclic GMP + Diphosphate (R00434, EC 4.6.1.1). Catalysed by adenylate cyclase, class 1: A7J50_5670.
* IDP <=> ITP. ATP + IDP <=> ADP + ITP (R00722, EC 2.7.4.6). Catalysed by nucleoside-diphosphate kinase: A7J50_4829.
* ITP => IMP. ITP + H2O <=> IMP + Diphosphate (R00720, EC 3.6.1.66). Catalysed by XTP/dITP diphosphohydrolase: A7J50_5500; nucleoside triphosphate diphosphatase: A7J50_4186.
* ADP-ribose => D-Ribose 5-phosphate. ADP-ribose + H2O <=> AMP + D-Ribose 5-phosphate (R01054, EC 3.6.1.13, 3.6.1.-). Catalysed by ADP-ribose diphosphatase: A7J50_0482; ADP compounds hydrolase: A7J50_0278.
* alpha-D-Ribose 1-phosphate <=> D-Ribose 5-phosphate (R01057, EC 5.4.2.2). Catalysed by phosphoglucomutase: A7J50_2774; phosphomannomutase / phosphoglucomutase: A7J50_5720.
* XTP => Xanthosine 5'-phosphate. XTP + H2O <=> Xanthosine 5'-phosphate + Diphosphate (R02720, EC 3.6.1.66). Catalysed by XTP/dITP diphosphohydrolase: A7J50_5500.
* dIDP <=> dITP. ATP + dIDP <=> ADP + dITP (R03530, EC 2.7.4.6). Catalysed by nucleoside-diphosphate kinase: A7J50_4829.
* dITP => 2'-Deoxyinosine 5'-phosphate. dITP + H2O <=> 2'-Deoxyinosine 5'-phosphate + Diphosphate (R03531, EC 3.6.1.66). Catalysed by XTP/dITP diphosphohydrolase: A7J50_5500.
* 3'-AMP => Adenosine. 3'-AMP + H2O <=> Adenosine + Orthophosphate (R01562, EC 3.1.3.6). Catalysed by 5'/3'-nucleotidase: A7J50_1435.
* Guanosine 3'-phosphate => Guanosine. Guanosine 3'-phosphate + H2O <=> Guanosine + Orthophosphate (R02148, EC 3.1.3.6). Catalysed by 5'/3'-nucleotidase: A7J50_1435.
* Sulfate => Adenylyl sulfate. ATP + Sulfate <=> Diphosphate + Adenylyl sulfate (R00529, EC 2.7.7.4). Catalysed by bifunctional enzyme CysN/CysC: A7J50_0766, A7J50_4230; sulfate adenylyltransferase subunit 2: A7J50_0765, A7J50_4229.
* Adenylyl sulfate => 3'-Phosphoadenylyl sulfate. ATP + Adenylyl sulfate <=> ADP + 3'-Phosphoadenylyl sulfate (R00509, EC 2.7.1.25). Catalysed by bifunctional enzyme CysN/CysC: A7J50_0766, A7J50_4230.

[Modules complete in this genome]
* De novo purine biosynthesis, PRPP + glutamine => IMP (M00048)
* Adenine ribonucleotide biosynthesis, IMP => ADP,ATP (M00049)
* Guanine ribonucleotide biosynthesis, IMP => GDP,GTP (M00050)
* Deoxyribonucleotide biosynthesis, ADP/GDP/CDP/UDP => dATP/dGTP/dCTP/dUTP (M00053)
* PRPP biosynthesis, ribose-5P => PRPP (M00005)
* Guanine ribonucleotide degradation, GMP => Urate (M00959)
* Adenine ribonucleotide degradation, AMP => Urate (M00958)
